A KEGG organism pathway
Organism: Bombus pyrosoma (Eukaryotes > Animals > Insects > Hymenoptera)
The steps and any description are KEGG's general ones. This genome's genes are matched to them by orthology.

[Genes]
CkIIbeta (122565598): casein kinase II subunit beta isoform X1 [K03115]
CkIIalpha (122572658): casein kinase II subunit alpha isoform X1 [K03097; EC 2.7.11.1]
Mat89Ba (122577051): nucleolar protein 6 isoform X1 [K14544]
122571008: ribosomal RNA-processing protein 7 homolog [K14545]
122576259: LOW QUALITY PROTEIN: WD repeat-containing protein 43 [K14546]
l(3)72Dn (122571703): U3 small nucleolar RNA-associated protein 4 homolog [K14548]
122568349: U3 small nucleolar RNA-associated protein 15 homolog [K14549]
l(2)k09022 (122572309): HEAT repeat-containing protein 1 [K14550]
l(2)05287 (122565795): WD repeat-containing protein 75 [K14552]
wcd (122574891): U3 small nucleolar RNA-associated protein 18 homolog [K14553]
122567169: LOW QUALITY PROTEIN: WD repeat-containing protein 36 [K14554]
122572606: transducin beta-like protein 3 [K14555]
122566302: WD repeat-containing protein 3 isoform X1 [K14556]
122569058: U3 small nucleolar RNA-associated protein 6 homolog [K14557]
122568516: periodic tryptophan protein 2 homolog isoform X1 [K14558]
122569978: U3 small nucleolar ribonucleoprotein protein MPP10 [K14559]
122575982: U3 small nucleolar ribonucleoprotein protein IMP3 [K14560]
Fib (122577797): rRNA 2'-O-methyltransferase fibrillarin [K14563; EC 2.1.1.-]
Nop56 (122571795): nucleolar protein 56 [K14564]
nop5 (122565749): nucleolar protein 58 [K14565]
hoip (122572942): NHP2-like protein 1 [K12845]
Nop60B (122565706): H/ACA ribonucleoprotein complex subunit 4 [K11131; EC 5.4.99.-]
NHP2 (122575657): H/ACA ribonucleoprotein complex subunit 2-like protein [K11129]
Gar1 (122577226): H/ACA ribonucleoprotein complex subunit 1 [K11128]
Nop10 (122571378): H/ACA ribonucleoprotein complex subunit 3 [K11130]
Bka (122569320): rRNA-processing protein FCF1 homolog [K14566]
122571752: U3 small nucleolar RNA-associated protein 14 homolog [K14567]
drosha (122565851): ribonuclease 3 [K03685; EC 3.1.26.3]
122565736: ribosomal RNA small subunit methyltransferase NEP1 [K14568; EC 2.1.1.260]
122571872: ribosome biogenesis protein BMS1 homolog [K14569]
l(1)G0020 (122568717): RNA cytidine acetyltransferase [K14521; EC 2.3.1.-]
Rtc1 (122566795): RNA 3'-terminal phosphate cyclase-like protein [K11108]
Pop1 (122571521): ribonucleases P/MRP protein subunit POP1 isoform X1 [K01164; EC 3.1.26.5]
122566400: uncharacterized protein LOC122566400 [K14523; EC 3.1.26.5]
Pop4 (122566862): ribonuclease P protein subunit p29 isoform X1 [K03538; EC 3.1.26.5]
Pop5 (122567559): ribonuclease P/MRP protein subunit POP5 [K03537; EC 3.1.26.5]
Rpp25 (122577985): ribonuclease P protein subunit p25-like protein [K14525; EC 3.1.26.5]
Rpp20 (122577325): ribonuclease P protein subunit p20-like isoform X1 [K14527; EC 3.1.26.5]
Rpp30 (122567988): ribonuclease P protein subunit p30 [K03539; EC 3.1.26.5]
122572111: ribonuclease P protein subunit p40-like [K14530; EC 3.1.26.5]
Rexo5 (122569083): small RNA degrading nuclease 5 isoform X1 [K14570; EC 3.1.-.-]
122572693: uncharacterized protein LOC122572693 isoform X1 [K14570; EC 3.1.-.-]
122575084: RNA exonuclease 1 homolog isoform X1 [K14570; EC 3.1.-.-]
122569224: probable oligoribonuclease [K13288; EC 3.1.-.-]
122569481: oligoribonuclease-like isoform X1 [K13288; EC 3.1.-.-]
pcm (122576204): 5'-3' exoribonuclease 1 [K12618; EC 3.1.13.-]
Rat1 (122567934): 5'-3' exoribonuclease 2 homolog [K12619; EC 3.1.13.-]
122573670: LOW QUALITY PROTEIN: nucleolar GTP-binding protein 1-like [K06943]
Non1 (122575237): nucleolar GTP-binding protein 1-like [K06943]
Ns2 (122567108): nucleolar GTP-binding protein 2 [K14537]
Ns1 (122577265): guanine nucleotide-binding protein-like 3 homolog [K14538]
smid (122574854): nuclear valosin-containing protein-like isoform X1 [K14571]
122576276: midasin isoform X1 [K14572]
122568578: RNA-binding protein 28-like [K14573]
122572129: RNA-binding protein NOB1 [K11883]
Ran (122573042): GTP-binding nuclear protein Ran [K07936]
emb (122571565): exportin-1 [K14290]
Nmd3 (122576837): 60S ribosomal export protein NMD3 [K07562]
122566471: nuclear RNA export factor 1-like [K14284]
122573534: nuclear RNA export factor 2-like [K14284]
122576211: nuclear RNA export factor 1-like [K14284]
Nxt1 (122569400): NTF2-related export protein [K14285]
eIF6 (122577953): eukaryotic translation initiation factor 6 [K03264]
Sbds (122570480): ribosome maturation protein SBDS [K14574]
122568506: elongation factor-like GTPase 1 isoform X1 [K14536; EC 3.6.5.-]
Ns3 (122570385): large subunit GTPase 1 homolog [K14539; EC 3.6.1.-]
122567018: ATPase family protein 2 homolog isoform X1 [K14575]
Ak6 (122571365): adenylate kinase isoenzyme 6 [K18532; EC 2.7.4.3]
RIOK1 (122571962): serine/threonine-protein kinase RIO1-like isoform X1 [K07178; EC 2.7.11.1]
RIOK2 (122568590): serine/threonine-protein kinase rio2 isoform X1 [K07179; EC 2.7.11.1]
122568835: 5S ribosomal RNA [K01981]
122568839: 5S ribosomal RNA [K01981]
122569868: 5S ribosomal RNA [K01981]
122569869: 5S ribosomal RNA [K01981]
122570449: 5S ribosomal RNA [K01981]
122570451: 5S ribosomal RNA [K01981]
122574519: 5S ribosomal RNA [K01981]
122574522: 5S ribosomal RNA [K01981]
122574523: 5S ribosomal RNA [K01981]
122577159: 5S ribosomal RNA [K01981]
122577160: 5S ribosomal RNA [K01981]
122577161: 5S ribosomal RNA [K01981]
122577162: 5S ribosomal RNA [K01981]
122577163: 5S ribosomal RNA [K01981]
122577164: 5S ribosomal RNA [K01981]
122577165: 5S ribosomal RNA [K01981]
122577168: 5S ribosomal RNA [K01981]
122577173: 5S ribosomal RNA [K01981]
122577174: 5S ribosomal RNA [K01981]
122577175: 5S ribosomal RNA [K01981]
122577563: 5S ribosomal RNA [K01981]
122577565: 5S ribosomal RNA [K01981]
122567259: small nucleolar RNA U3 [K14483]
122567261: small nucleolar RNA U3 [K14483]

Name of this pathway: Ribosome biogenesis in eukaryotes - Bombus pyrosoma
KEGG pathway bpyo03008
Class: Genetic Information Processing > Translation
